Protein translocation > endoplasmic reticulum > co-translational insertion system
Cucumis sativus L., MapMan bin assignment (PLAZA 5.0)

Identifier: 23.3.1
Parent bin: Protein translocation > endoplasmic reticulum
Child terms with annotated genes: Protein translocation > endoplasmic reticulum > co-translational insertion system > SRP (signal recognition particle) complex (7); Protein translocation > endoplasmic reticulum > co-translational insertion system > SRP (signal recognition particle) receptor complex (2); Protein translocation > endoplasmic reticulum > co-translational insertion system > Sec61 subcomplex (8); Protein translocation > endoplasmic reticulum > co-translational insertion system > accessory component Sec62 (1); Protein translocation > endoplasmic reticulum > co-translational insertion system > accessory component Sec63 (1); Protein translocation > endoplasmic reticulum > co-translational insertion system > accessory component TPR7 (1)

Protein translocation > endoplasmic reticulum > co-translational insertion system > SRP (signal recognition particle) complex (7):
CsaV3_1G043340, CsaV3_4G025830, CsaV3_5G030580, CsaV3_4G001950, CsaV3_2G013670, CsaV3_3G015480, CsaV3_1G036760

Protein translocation > endoplasmic reticulum > co-translational insertion system > SRP (signal recognition particle) receptor complex (2):
CsaV3_5G031410, CsaV3_2G007560

Protein translocation > endoplasmic reticulum > co-translational insertion system > Sec61 subcomplex (8):
- CsaV3_1G000530
- CsaV3_4G032990
- CsaV3_1G009720
- CsaV3_3G039230
- CsaV3_3G026970
- CsaV3_4G008230
- CsaV3_3G007400
- CsaV3_6G021770

Protein translocation > endoplasmic reticulum > co-translational insertion system > accessory component Sec62 (1):
- CsaV3_1G042790

Protein translocation > endoplasmic reticulum > co-translational insertion system > accessory component Sec63 (1):
- CsaV3_3G017580

Protein translocation > endoplasmic reticulum > co-translational insertion system > accessory component TPR7 (1):
CsaV3_4G023240
